# Vancomycin resistance - Celeribacter marinus
KEGG pathway cmar01502
Organism: Celeribacter marinus (Prokaryotes > Bacteria > Alphaproteobacteria > Celeribacter)
Projected from a reference pathway through KEGG orthologs, so not all of it need apply to this organism.
Class: Human Diseases > Drug resistance: antimicrobial

## Genes
- IMCC12053_819: D-alanine--D-alanine ligase [K01921; EC 6.3.2.4]
- IMCC12053_2386: alanine racemase [K01775; EC 5.1.1.1]
- IMCC12053_830: UDP-N-acetylmuramoylalanyl-D-glutamyl-2,6-diaminopimelate--D-alanyl-D-alanine ligase [K01929; EC 6.3.2.10]
- IMCC12053_829: phospho-N-acetylmuramoyl-pentapeptide-transferase [K01000; EC 2.7.8.13]
- IMCC12053_826: N-acetylglucosamine transferase [K02563; EC 2.4.1.227]
